Organism: Mus musculus (translated from human by orthology)

Regulation collected from pathway and interaction resources:
1. Akt1 (RAC-alpha serine/threonine-protein kinase) activates [this gene product] [HPRD, PhosphoSite, REACH, SIGNOR, Sparser, dbPTM, iPTMnet, phosphoELM; PMID 15546921, 28637746, 30445978, 18669648]
2. Sgk1 (Serine/threonine-protein kinase Sgk1) acts on [this gene product] [HPRD, PhosphoSite, REACH, iPTMnet, phosphoELM; PMID 19232516, 30445978, 22470488]
3. Myc (Myc proto-oncogene protein) inhibits [this gene product] [SPIKE; PMID 17093053]
4. [this gene product] acts on [this gene product] [HINT, iPTMnet; PMID 33098764]
5. Prkag2 (5'-AMP-activated protein kinase subunit gamma-2) acts on [this gene product] [SIGNOR; PMID 23905686]
6. Sgk3 (Serine/threonine-protein kinase Sgk3) activates [this gene product] [REACH, SIGNOR; PMID 22470488]
7. Signalling regulators without a cited paper, each activates [this gene product]: Arf6, Rac2, Rock2 [Wang]; Rock1 [KEGG, Wang]
8. Signalling regulators without a cited paper, each acts on [this gene product]: Pdk1 [HPRD, PhosphoSite, phosphoELM]; Prkaa2 [iPTMnet]
9. Foxp3 (Forkhead box protein P3) regulates transcription of [this gene product] [HTRIdb; PMID 20554955]
10. Binding partners, no direction known: Actn4 [KEGG, Wang]; Rabepk [HPRD, Lit-BM-17; PMID 14530284]; Vac14 [HINT, IntAct; PMID 19037259, 33961781, 25416956, 29892012]; Vcl [KEGG, Wang]

Target: Pikfyve
Identifier: D3Z5N5